# Protein translocation > nucleus > nucleocytoplasmic transport > nuclear pore complex (NPC) > outer ring > scaffold nucleoporin (SEH1)

Organism: Fragaria vesca
Source: MapMan bin assignment (PLAZA 5.0)

Genes assigned to this bin (1):
- FvH4_5g04211

Identifier: 23.5.1.1.1.7
Parent bin: Protein translocation > nucleus > nucleocytoplasmic transport > nuclear pore complex (NPC) > outer ring
